A KEGG organism pathway
Organism: Mustela lutreola (European mink) (Eukaryotes > Animals > Mammals > Carnivora)
Projected from a reference pathway through KEGG orthologs, so not all of it need apply to this organism.

Reaction sequence 1
(1) Acetyl-[acyl-carrier protein] + Malonyl-[acyl-carrier protein] => Acetoacetyl-[acp]. Acetyl-[acyl-carrier protein] + Malonyl-[acyl-carrier protein] <=> Acetoacetyl-[acp] + CO2 + Acyl-carrier protein (R04355, EC 2.3.1.179, 2.3.1.85). Catalysed by fatty acid synthase, animal type: FASN (131815810); 3-oxoacyl-[acyl-carrier-protein] synthase II: OXSM (131824477).
(2) Acetoacetyl-[acp] <=> (3R)-3-Hydroxybutanoyl-[acyl-carrier protein]. (3R)-3-Hydroxybutanoyl-[acyl-carrier protein] + NADP+ <=> Acetoacetyl-[acp] + NADPH + H+ (R04533, EC 2.3.1.85, 1.1.1.-). Catalysed by fatty acid synthase, animal type: FASN; carbonyl reductase 4 / 3-oxoacyl-[acyl-carrier protein] reductase beta subunit: CBR4 (131832193).
(3) (3R)-3-Hydroxybutanoyl-[acyl-carrier protein] <=> But-2-enoyl-[acyl-carrier protein]. (3R)-3-Hydroxybutanoyl-[acyl-carrier protein] <=> But-2-enoyl-[acyl-carrier protein] + H2O (R04428, EC 2.3.1.85, 4.2.1.-). Catalysed by fatty acid synthase, animal type: FASN; 3-hydroxyacyl-thioester dehydratase, animal type: HTD2 (131824069).
(4) But-2-enoyl-[acyl-carrier protein] <=> Butyryl-[acp]. Butyryl-[acp] + NADP+ <=> But-2-enoyl-[acyl-carrier protein] + NADPH + H+ (R04430, EC 2.3.1.85, 1.3.1.-). Catalysed by fatty acid synthase, animal type: FASN; mitochondrial enoyl-[acyl-carrier protein] reductase / trans-2-enoyl-CoA reductase: MECR (131810401).
(5) Butyryl-[acp] + Malonyl-[acyl-carrier protein] => 3-Oxohexanoyl-[acp]. Butyryl-[acp] + Malonyl-[acyl-carrier protein] <=> 3-Oxohexanoyl-[acp] + CO2 + Acyl-carrier protein (R04952, EC 2.3.1.179, 2.3.1.85). Catalysed by fatty acid synthase, animal type: FASN; 3-oxoacyl-[acyl-carrier-protein] synthase II: OXSM.
(6) 3-Oxohexanoyl-[acp] <=> (3R)-3-Hydroxyhexanoyl-[acyl-carrier protein]. (3R)-3-Hydroxyhexanoyl-[acyl-carrier protein] + NADP+ <=> 3-Oxohexanoyl-[acp] + NADPH + H+ (R04953, EC 2.3.1.85, 1.1.1.-). Catalysed by fatty acid synthase, animal type: FASN; carbonyl reductase 4 / 3-oxoacyl-[acyl-carrier protein] reductase beta subunit: CBR4.
(7) (3R)-3-Hydroxyhexanoyl-[acyl-carrier protein] <=> trans-Hex-2-enoyl-[acp]. (3R)-3-Hydroxyhexanoyl-[acyl-carrier protein] <=> trans-Hex-2-enoyl-[acp] + H2O (R04954, EC 2.3.1.85, 4.2.1.-). Catalysed by fatty acid synthase, animal type: FASN; 3-hydroxyacyl-thioester dehydratase, animal type: HTD2.
(8) trans-Hex-2-enoyl-[acp] <=> Hexanoyl-[acp]. Hexanoyl-[acp] + NADP+ <=> trans-Hex-2-enoyl-[acp] + NADPH + H+ (R04956, EC 2.3.1.85, 1.3.1.-). Catalysed by fatty acid synthase, animal type: FASN; mitochondrial enoyl-[acyl-carrier protein] reductase / trans-2-enoyl-CoA reductase: MECR.
(9) Hexanoyl-[acp] + Malonyl-[acyl-carrier protein] => 3-Oxooctanoyl-[acp]. Hexanoyl-[acp] + Malonyl-[acyl-carrier protein] <=> 3-Oxooctanoyl-[acp] + CO2 + Acyl-carrier protein (R04957, EC 2.3.1.179, 2.3.1.85). Catalysed by fatty acid synthase, animal type: FASN; 3-oxoacyl-[acyl-carrier-protein] synthase II: OXSM.
(10) 3-Oxooctanoyl-[acp] <=> (3R)-3-Hydroxyoctanoyl-[acyl-carrier protein]. (3R)-3-Hydroxyoctanoyl-[acyl-carrier protein] + NADP+ <=> 3-Oxooctanoyl-[acp] + NADPH + H+ (R04536, EC 2.3.1.85, 1.1.1.-). Catalysed by fatty acid synthase, animal type: FASN; carbonyl reductase 4 / 3-oxoacyl-[acyl-carrier protein] reductase beta subunit: CBR4.
(11) (3R)-3-Hydroxyoctanoyl-[acyl-carrier protein] <=> trans-Oct-2-enoyl-[acp]. (3R)-3-Hydroxyoctanoyl-[acyl-carrier protein] <=> trans-Oct-2-enoyl-[acp] + H2O (R04537, EC 2.3.1.85, 4.2.1.-). Catalysed by fatty acid synthase, animal type: FASN; 3-hydroxyacyl-thioester dehydratase, animal type: HTD2.
(12) trans-Oct-2-enoyl-[acp] <=> Octanoyl-[acp]. Octanoyl-[acp] + NADP+ <=> trans-Oct-2-enoyl-[acp] + NADPH + H+ (R04959, EC 2.3.1.85, 1.3.1.-). Catalysed by fatty acid synthase, animal type: FASN; mitochondrial enoyl-[acyl-carrier protein] reductase / trans-2-enoyl-CoA reductase: MECR.
(13) Octanoyl-[acp] + Malonyl-[acyl-carrier protein] => 3-Oxodecanoyl-[acp]. Octanoyl-[acp] + Malonyl-[acyl-carrier protein] <=> 3-Oxodecanoyl-[acp] + CO2 + Acyl-carrier protein (R04960, EC 2.3.1.179, 2.3.1.85). Catalysed by fatty acid synthase, animal type: FASN; 3-oxoacyl-[acyl-carrier-protein] synthase II: OXSM.
(14) 3-Oxodecanoyl-[acp] <=> (3R)-3-Hydroxydecanoyl-[acyl-carrier protein]. (3R)-3-Hydroxydecanoyl-[acyl-carrier protein] + NADP+ <=> 3-Oxodecanoyl-[acp] + NADPH (R04534, EC 2.3.1.85, 1.1.1.-). Catalysed by fatty acid synthase, animal type: FASN; carbonyl reductase 4 / 3-oxoacyl-[acyl-carrier protein] reductase beta subunit: CBR4.
(15) (3R)-3-Hydroxydecanoyl-[acyl-carrier protein] <=> trans-Dec-2-enoyl-[acp]. (3R)-3-Hydroxydecanoyl-[acyl-carrier protein] <=> trans-Dec-2-enoyl-[acp] + H2O (R04535, EC 2.3.1.85, 4.2.1.-). Catalysed by fatty acid synthase, animal type: FASN; 3-hydroxyacyl-thioester dehydratase, animal type: HTD2.
(16) trans-Dec-2-enoyl-[acp] <=> Decanoyl-[acp]. Decanoyl-[acp] + NADP+ <=> trans-Dec-2-enoyl-[acp] + NADPH + H+ (R04962, EC 2.3.1.85, 1.3.1.-). Catalysed by fatty acid synthase, animal type: FASN; mitochondrial enoyl-[acyl-carrier protein] reductase / trans-2-enoyl-CoA reductase: MECR.
(17) Decanoyl-[acp] + Malonyl-[acyl-carrier protein] => 3-Oxododecanoyl-[acp]. Decanoyl-[acp] + Malonyl-[acyl-carrier protein] <=> 3-Oxododecanoyl-[acp] + CO2 + Acyl-carrier protein (R04963, EC 2.3.1.179, 2.3.1.85). Catalysed by fatty acid synthase, animal type: FASN; 3-oxoacyl-[acyl-carrier-protein] synthase II: OXSM.
(18) 3-Oxododecanoyl-[acp] <=> (3R)-3-Hydroxydodecanoyl-[acyl-carrier protein]. (3R)-3-Hydroxydodecanoyl-[acyl-carrier protein] + NADP+ <=> 3-Oxododecanoyl-[acp] + NADPH + H+ (R04964, EC 2.3.1.85, 1.1.1.-). Catalysed by fatty acid synthase, animal type: FASN; carbonyl reductase 4 / 3-oxoacyl-[acyl-carrier protein] reductase beta subunit: CBR4.
(19) (3R)-3-Hydroxydodecanoyl-[acyl-carrier protein] <=> trans-Dodec-2-enoyl-[acp]. (3R)-3-Hydroxydodecanoyl-[acyl-carrier protein] <=> trans-Dodec-2-enoyl-[acp] + H2O (R04965, EC 2.3.1.85, 4.2.1.-). Catalysed by fatty acid synthase, animal type: FASN; 3-hydroxyacyl-thioester dehydratase, animal type: HTD2.
(20) trans-Dodec-2-enoyl-[acp] <=> Dodecanoyl-[acyl-carrier protein]. Dodecanoyl-[acyl-carrier protein] + NADP+ <=> trans-Dodec-2-enoyl-[acp] + NADPH + H+ (R04725, EC 2.3.1.85, 1.3.1.-). Catalysed by fatty acid synthase, animal type: FASN; mitochondrial enoyl-[acyl-carrier protein] reductase / trans-2-enoyl-CoA reductase: MECR.
(21) Dodecanoyl-[acyl-carrier protein] + Malonyl-[acyl-carrier protein] => 3-Oxotetradecanoyl-[acp]. Dodecanoyl-[acyl-carrier protein] + Malonyl-[acyl-carrier protein] <=> 3-Oxotetradecanoyl-[acp] + CO2 + Acyl-carrier protein (R04726, EC 2.3.1.179, 2.3.1.85). Catalysed by fatty acid synthase, animal type: FASN; 3-oxoacyl-[acyl-carrier-protein] synthase II: OXSM.
(22) 3-Oxotetradecanoyl-[acp] <=> (3R)-3-Hydroxytetradecanoyl-[acyl-carrier protein]. (3R)-3-Hydroxytetradecanoyl-[acyl-carrier protein] + NADP+ <=> 3-Oxotetradecanoyl-[acp] + NADPH + H+ (R04566, EC 2.3.1.85, 1.1.1.-). Catalysed by fatty acid synthase, animal type: FASN; carbonyl reductase 4 / 3-oxoacyl-[acyl-carrier protein] reductase beta subunit: CBR4.
(23) (3R)-3-Hydroxytetradecanoyl-[acyl-carrier protein] <=> trans-Tetradec-2-enoyl-[acp]. (3R)-3-Hydroxytetradecanoyl-[acyl-carrier protein] <=> trans-Tetradec-2-enoyl-[acp] + H2O (R04568, EC 2.3.1.85, 4.2.1.-). Catalysed by fatty acid synthase, animal type: FASN; 3-hydroxyacyl-thioester dehydratase, animal type: HTD2.
(24) trans-Tetradec-2-enoyl-[acp] <=> Tetradecanoyl-[acp]. Tetradecanoyl-[acp] + NADP+ <=> trans-Tetradec-2-enoyl-[acp] + NADPH + H+ (R04967, EC 2.3.1.85, 1.3.1.-). Catalysed by fatty acid synthase, animal type: FASN; mitochondrial enoyl-[acyl-carrier protein] reductase / trans-2-enoyl-CoA reductase: MECR.
(25) Tetradecanoyl-[acp] + Malonyl-[acyl-carrier protein] => 3-Oxohexadecanoyl-[acp]. Tetradecanoyl-[acp] + Malonyl-[acyl-carrier protein] <=> 3-Oxohexadecanoyl-[acp] + CO2 + Acyl-carrier protein (R04968, EC 2.3.1.179, 2.3.1.85). Catalysed by fatty acid synthase, animal type: FASN; 3-oxoacyl-[acyl-carrier-protein] synthase II: OXSM.
(26) 3-Oxohexadecanoyl-[acp] <=> (3R)-3-Hydroxypalmitoyl-[acyl-carrier protein]. (3R)-3-Hydroxypalmitoyl-[acyl-carrier protein] + NADP+ <=> 3-Oxohexadecanoyl-[acp] + NADPH + H+ (R04543, EC 2.3.1.85, 1.1.1.-). Catalysed by fatty acid synthase, animal type: FASN; carbonyl reductase 4 / 3-oxoacyl-[acyl-carrier protein] reductase beta subunit: CBR4.
(27) (3R)-3-Hydroxypalmitoyl-[acyl-carrier protein] <=> trans-Hexadec-2-enoyl-[acp]. (3R)-3-Hydroxypalmitoyl-[acyl-carrier protein] <=> trans-Hexadec-2-enoyl-[acp] + H2O (R04544, EC 2.3.1.85, 4.2.1.-). Catalysed by fatty acid synthase, animal type: FASN; 3-hydroxyacyl-thioester dehydratase, animal type: HTD2.
(28) trans-Hexadec-2-enoyl-[acp] <=> Hexadecanoyl-[acp]. Hexadecanoyl-[acp] + NADP+ <=> trans-Hexadec-2-enoyl-[acp] + NADPH + H+ (R04970, EC 2.3.1.85, 1.3.1.-). Catalysed by fatty acid synthase, animal type: FASN; mitochondrial enoyl-[acyl-carrier protein] reductase / trans-2-enoyl-CoA reductase: MECR.

Reaction sequence 2
(1) Acetyl-CoA <=> Malonyl-CoA. ATP + Acetyl-CoA + HCO3- <=> ADP + Orthophosphate + Malonyl-CoA (R00742, EC 6.4.1.2). Catalysed by acetyl-CoA carboxylase / biotin carboxylase 2: ACACB (131811784); acetyl-CoA carboxylase / biotin carboxylase 1: ACACA (131816759).
(2) Malonyl-CoA => Malonyl-[acyl-carrier protein]. Malonyl-CoA + Acyl-carrier protein <=> CoA + Malonyl-[acyl-carrier protein] (R01626, EC 2.3.1.39, 2.3.1.85). Catalysed by [acyl-carrier-protein] S-malonyltransferase: MCAT (131839584); fatty acid synthase, animal type: FASN.
(3) From the substrate of step 1: Acetyl-CoA => Acetyl-[acyl-carrier protein]. Acetyl-CoA + Acyl-carrier protein <=> CoA + Acetyl-[acyl-carrier protein] (R01624, EC 2.3.1.85). Catalysed by fatty acid synthase, animal type: FASN.
(4) Acetyl-[acyl-carrier protein] + Malonyl-[acyl-carrier protein] => Acetoacetyl-[acp]. Reaction R04355 (FASN, OXSM), as in step 1 of reaction sequence 1.

Further reactions
- Hexadecanoic acid => Palmitoyl-CoA. ATP + Hexadecanoic acid + CoA <=> AMP + Palmitoyl-CoA + Diphosphate (R01280, EC 6.2.1.3). Catalysed by long-chain-fatty-acid---CoA ligase: ACSL3 (131827395), ACSL1 (131820698), ACSL4 (131822230), ACSL5 (131830685), ACSL6 (131832012); long-chain-fatty-acid---CoA ligase: ACSBG1 (131835475), 131823368, 131823369.
- Acyl-[acyl-carrier protein] + Malonyl-[acyl-carrier protein] => 3-Oxoacyl-[acyl-carrier protein]. Acyl-[acyl-carrier protein] + Malonyl-[acyl-carrier protein] <=> 3-Oxoacyl-[acyl-carrier protein] + CO2 + Acyl-carrier protein (R02768, EC 2.3.1.179). Catalysed by 3-oxoacyl-[acyl-carrier-protein] synthase II: OXSM.
- 3-Oxoacyl-[acyl-carrier protein] <=> (3R)-3-Hydroxyacyl-[acyl-carrier protein]. (3R)-3-Hydroxyacyl-[acyl-carrier protein] + NADP+ <=> 3-Oxoacyl-[acyl-carrier protein] + NADPH + H+ (R02767, EC 1.1.1.-). Catalysed by carbonyl reductase 4 / 3-oxoacyl-[acyl-carrier protein] reductase beta subunit: CBR4.
- (3R)-3-Hydroxyacyl-[acyl-carrier protein] <=> trans-2,3-Dehydroacyl-[acyl-carrier protein]. (3R)-3-Hydroxyacyl-[acyl-carrier protein] <=> trans-2,3-Dehydroacyl-[acyl-carrier protein] + H2O (R10208, EC 4.2.1.-). Catalysed by 3-hydroxyacyl-thioester dehydratase, animal type: HTD2.
- trans-2,3-Dehydroacyl-[acyl-carrier protein] <=> Acyl-[acyl-carrier protein]. Acyl-[acyl-carrier protein] + NADP+ <=> trans-2,3-Dehydroacyl-[acyl-carrier protein] + NADPH + H+ (R01404, EC 1.3.1.-). Catalysed by fatty acid synthase, animal type: FASN; mitochondrial enoyl-[acyl-carrier protein] reductase / trans-2-enoyl-CoA reductase: MECR.
- Hexadecanoyl-[acp] + Malonyl-[acyl-carrier protein] => 3-Oxostearoyl-[acp]. Hexadecanoyl-[acp] + Malonyl-[acyl-carrier protein] <=> 3-Oxostearoyl-[acp] + Acyl-carrier protein + CO2 (R07762, EC 2.3.1.179). Catalysed by 3-oxoacyl-[acyl-carrier-protein] synthase II: OXSM.
- Tetradecanoyl-[acp] => Tetradecanoic acid. Tetradecanoyl-[acp] + H2O <=> Acyl-carrier protein + Tetradecanoic acid (R08159, EC 3.1.2.14). Catalysed by fatty acid synthase, animal type: FASN.
- Hexadecanoyl-[acp] => Hexadecanoic acid. Hexadecanoyl-[acp] + H2O <=> Acyl-carrier protein + Hexadecanoic acid (R01706, EC 2.3.1.85). Catalysed by fatty acid synthase, animal type: FASN.
- Malonyl-CoA + Acetyl-CoA => Long-chain fatty acid. Acetyl-CoA + n Malonyl-CoA + 2n NADPH + 2n H+ <=> Long-chain fatty acid + n CO2 + 2n NADP+ + (n+1) CoA + n H2O (R05188, EC 2.3.1.85). Catalysed by fatty acid synthase, animal type: FASN.
- Long-chain fatty acid => Long-chain acyl-CoA. ATP + Long-chain fatty acid + CoA <=> AMP + Diphosphate + Long-chain acyl-CoA (R00390, EC 6.2.1.3). Catalysed by long-chain-fatty-acid---CoA ligase: ACSL3, ACSL1, ACSL4, ACSL5, ACSL6; long-chain-fatty-acid---CoA ligase: ACSBG1, 131823368, 131823369.
- Malonate => Malonyl-CoA. ATP + Malonate + CoA <=> AMP + Diphosphate + Malonyl-CoA (R12300, EC 6.2.1.76, 6.2.1.-). Catalysed by malonyl-CoA/methylmalonyl-CoA synthetase: ACSF3 (131817426).

Other genes on the map
- HSD17B8 (131834262): (3R)-3-hydroxyacyl-CoA dehydrogenase isoform X1 [K13370; EC 1.1.1.62, 1.1.1.239]

Compounds on the reference map, across all species
Acetyl-CoA; Malonyl-CoA; Palmitoyl-CoA; Acyl-[acyl-carrier protein]; Acyl-carrier protein; Hexadecanoic acid; Malonate; Long-chain fatty acid; 3-Oxoacyl-[acyl-carrier protein]; trans-2,3-Dehydroacyl-[acyl-carrier protein]; (9Z)-Octadecenoic acid; Oleoyl-[acyl-carrier protein]; Malonyl-[acyl-carrier protein]; (3R)-3-Hydroxyacyl-[acyl-carrier protein]; Octadecanoic acid; Decanoic acid; Dodecanoic acid; Long-chain acyl-CoA; Acetyl-[acyl-carrier protein]; Octadecanoyl-[acyl-carrier protein]; cis-Dec-3-enoyl-[acp]; But-2-enoyl-[acyl-carrier protein]; (3R)-3-Hydroxybutanoyl-[acyl-carrier protein]; (3R)-3-Hydroxydecanoyl-[acyl-carrier protein]; (3R)-3-Hydroxyoctanoyl-[acyl-carrier protein]; (3R)-3-Hydroxypalmitoyl-[acyl-carrier protein]; (3R)-3-Hydroxytetradecanoyl-[acyl-carrier protein]; Dodecanoyl-[acyl-carrier protein]; Acetoacetyl-[acp]; Butyryl-[acp]; 3-Oxohexanoyl-[acp]; (3R)-3-Hydroxyhexanoyl-[acyl-carrier protein]; trans-Hex-2-enoyl-[acp]; Hexanoyl-[acp]; 3-Oxooctanoyl-[acp]; trans-Oct-2-enoyl-[acp]; Octanoyl-[acp]; 3-Oxodecanoyl-[acp]; trans-Dec-2-enoyl-[acp]; Decanoyl-[acp]; 3-Oxododecanoyl-[acp]; (3R)-3-Hydroxydodecanoyl-[acyl-carrier protein]; trans-Dodec-2-enoyl-[acp]; 3-Oxotetradecanoyl-[acp]; trans-Tetradec-2-enoyl-[acp]; Tetradecanoyl-[acp]; 3-Oxohexadecanoyl-[acp]; trans-Hexadec-2-enoyl-[acp]; Hexadecanoyl-[acp]; Octanoic acid; Tetradecanoic acid; (9Z)-Hexadecenoic acid; 3-Oxostearoyl-[acp]; (3R)-3-Hydroxyoctadecanoyl-[acyl-carrier protein]; (2E)-Octadecenoyl-[acp]; Hexadecenoyl-[acyl-carrier protein]; Long-chain acyl-[acyl-carrier protein]; n-7 Unsaturated acyl-[acyl-carrier protein]

The pathway described above: Fatty acid biosynthesis - Mustela lutreola (European mink)
KEGG pathway mlk00061
Class: Metabolism > Lipid metabolism

Modules complete in this genome
- beta-Oxidation, acyl-CoA synthesis (M00086)
- Fatty acid biosynthesis, initiation (M00082)
- Fatty acid biosynthesis, elongation (M00083)
- Fatty acid biosynthesis in mitochondria, animals (M00873)

Related pathways
- Citrate cycle (TCA cycle); Fatty acid elongation; Fatty acid degradation; beta-Alanine metabolism; Glycerolipid metabolism; Glycerophospholipid metabolism; Pyruvate metabolism; Lipoic acid metabolism
